Pathway: plasmalogen metabolic pathway
Species: Canis lupus familiaris
Database: Rat Genome Database Pathway Ontology annotations
Description: Those metabolic reactions involved in the synthesis, utilization and/or degradation of plasmalogen, a type of ether phospholipid found in many tissues, particularly in the cardiovascular, immune and nervous system.
Identifier: PW:0001876
Parent terms: is a glycerophospholipid metabolic pathway
Child terms with annotated genes: plasmalogen biosynthetic pathway (5)
Evidence codes: ISO sequence orthology

Genes annotated directly: ISO from SMPDB (5):
- AGPAT1 (1-acylglycerol-3-phosphate O-acyltransferase 1)
- AGPS (alkylglycerone phosphate synthase)
- CEPT1 (choline/ethanolamine phosphotransferase 1)
- GNPAT (glyceronephosphate O-acyltransferase)
- PLPP1 (phospholipid phosphatase 1)
